Organism: Halococcus dombrowskii H4, genome GCF_022870485.1 (Euryarchaeota); 7 of 11 orthologous groups of one pathway present.

- Cdd, Cytidine deaminase (COG0295; EC 3.5.4.5): MUK72_RS13185 (WP_244701733.1, 131 aa)
  (1) cytidine + H2O + H(+) = uridine + NH4(+). (2) 2'-deoxycytidine + H2O + H(+) = 2'-deoxyuridine + NH4(+)
- SsnA, Cytosine deaminase (COG0402; EC 3.5.4.1): MUK72_RS03185 (WP_244703885.1, 429 aa), MUK72_RS04740 (WP_244704397.1, 438 aa), MUK72_RS06585 (WP_244704998.1, 409 aa), MUK72_RS07825 (WP_244698419.1, 489 aa), MUK72_RS08560 (WP_244698923.1, 344 aa), MUK72_RS09475 (WP_244699441.1, 429 aa)
  cytosine + H2O + H(+) = uracil + NH4(+)
- Upp, Uracil phosphoribosyltransferase (COG0035; EC 2.4.2.9): MUK72_RS02855 (WP_244703725.1, 224 aa)
  UMP + diphosphate = 5-phospho-alpha-D-ribose 1-diphosphate + uracil
- NrdB, Ribonucleotide reductase beta subunit (COG0208; EC 1.17.4.1): MUK72_RS02225 (WP_244703402.1, 331 aa), MUK72_RS13125 (WP_244701685.1, 296 aa), MUK72_RS18905 (WP_244707191.1, 297 aa), MUK72_RS19585 (WP_004052548.1, 297 aa)
  a 2'-deoxyribonucleoside 5'-diphosphate + [thioredoxin]-disulfide + H2O = a ribonucleoside 5'-diphosphate + [thioredoxin]-dithiol
- NrdA, Ribonucleotide reductase alpha subunit (COG0209; EC 1.17.4.1): MUK72_RS02220 (WP_244703400.1, 813 aa), MUK72_RS06110 (WP_244704836.1, 1023 aa)
  a 2'-deoxyribonucleoside 5'-diphosphate + [thioredoxin]-disulfide + H2O = a ribonucleoside 5'-diphosphate + [thioredoxin]-dithiol
- Udp, Uridine phosphorylase (COG2820; EC 2.4.2.3): MUK72_RS12005 (WP_244701069.1, 241 aa), MUK72_RS13190 (WP_244701736.1, 275 aa)
  uridine + phosphate = alpha-D-ribose 1-phosphate + uracil
- URH1, Pyrimidine-specific ribonucleoside hydrolase (COG1957; EC 3.2.2.8): MUK72_RS03510 (WP_244703999.1, 318 aa)
  a pyrimidine ribonucleoside + H2O = a pyrimidine nucleobase + D-ribose
Not found in this genome: PyrR (COG2065), Udk (COG0572), DeoA (COG0213), Tdk (COG1435)

Pathway or system: Pyrimidine salvage.
